MapMan bin: Photosynthesis > photophosphorylation > cytochrome b6/f complex > assembly > CCS cytochrome f/c6 maturation system (system II)
Species: Zostera marina
Database: MapMan bin assignment (PLAZA 5.0)
Identifier: 1.1.2.9.2
Parent bin: Photosynthesis > photophosphorylation > cytochrome b6/f complex > assembly
Child terms with annotated genes: Photosynthesis > photophosphorylation > cytochrome b6/f complex > assembly > CCS cytochrome f/c6 maturation system (system II) > assembly factor (Ccs1/CcsB) (1); Photosynthesis > photophosphorylation > cytochrome b6/f complex > assembly > CCS cytochrome f/c6 maturation system (system II) > assembly factor (Ccs5/CcdA) (1)

Photosynthesis > photophosphorylation > cytochrome b6/f complex > assembly > CCS cytochrome f/c6 maturation system (system II) > assembly factor (Ccs1/CcsB) (1):
Zosma01g26830

Photosynthesis > photophosphorylation > cytochrome b6/f complex > assembly > CCS cytochrome f/c6 maturation system (system II) > assembly factor (Ccs5/CcdA) (1):
- Zosma01g11980
